EMBL GEMs Jannaschia rubra CECT 5088: Histidine metabolism
Organism: Jannaschia rubra CECT 5088
16 reactions and 20 genes.
The model file names no subsystems; reactions are grouped by the subsystem or pathway that their identifiers have in BiGG, VMH, KEGG or MetaCyc, so a group may be only a fragment of its pathway.

- Allantoate + H2O ⇌ (-)-Ureidoglycolate + Urea in the cytosol. Allantoate amidinohydrolase  reversible (EC 3.5.3.4), encoded by WP_055682902.1.
- ATP + Alpha-D-Ribose 5-phosphate ⇌ AMP + H+ + 5-Phospho-alpha-D-ribose 1-diphosphate in the cytosol. Phosphoribosylpyrophosphate synthetase (EC 2.7.6.1), encoded by WP_055681443.1.
- ATP + 5-Phospho-alpha-D-ribose 1-diphosphate → Diphosphate + 1-(5-Phosphoribosyl)-ATP in the cytosol. ATP phosphoribosyltransferase (EC 2.4.2.17), encoded by WP_055682916.1.
- H2O + 1-(5-Phosphoribosyl)-ATP → H+ + Diphosphate + 1-(5-Phosphoribosyl)-AMP in the cytosol. Phosphoribosyl-ATP pyrophosphatase (EC 3.6.1.31), encoded by WP_055681495.1 or WP_055682450.1.
- H2O + 1-(5-Phosphoribosyl)-AMP → 1-(5-Phosphoribosyl)-5-[(5-phosphoribosylamino)methylideneamino]imidazole-4-carboxamide in the cytosol. Phosphoribosyl-AMP cyclohydrolase (EC 3.5.4.19), encoded by WP_055681495.1 or WP_055682450.1.
- 1-(5-Phosphoribosyl)-5-[(5-phosphoribosylamino)methylideneamino]imidazole-4-carboxamide ⇌ 5-[(5-phospho-1-deoxyribulos-1-ylamino)methylideneamino]-1-(5-phosphoribosyl)imidazole-4-carboxamide in the cytosol. 1-(5-phosphoribosyl)-5-[(5-phosphoribosylamino)methylideneamino)imidazole-4-carboxamide isomerase (EC 5.3.1.16), encoded by WP_055681681.1.
- L-Glutamine + 5-[(5-phospho-1-deoxyribulos-1-ylamino)methylideneamino]-1-(5-phosphoribosyl)imidazole-4-carboxamide → 5-Amino-1-(5-Phospho-D-ribosyl)imidazole-4-carboxamide + D-erythro-1-(Imidazol-4-yl)glycerol 3-phosphate + L-Glutamate + H+ in the cytosol. Imidazole-glycerol-3-phosphate synthase (EC 4.1.3.-), encoded by WP_055681494.1 or (WP_055681490.1 and WP_055681494.1).
- D-erythro-1-(Imidazol-4-yl)glycerol 3-phosphate → H2O + 3-(Imidazol-4-yl)-2-oxopropyl phosphate in the cytosol. Imidazoleglycerol-phosphate dehydratase (EC 4.2.1.19), encoded by WP_055681489.1.
- L-Glutamate + 3-(Imidazol-4-yl)-2-oxopropyl phosphate → 2-Oxoglutarate + L-Histidinol phosphate in the cytosol. Histidinol-phosphate transaminase (EC 2.6.1.9), encoded by WP_055680934.1 or WP_055681608.1.
- H2O + L-Histidinol phosphate → L-Histidinol + Phosphate in the cytosol. Histidinol-phosphatase (EC 3.1.3.15), encoded by WP_074962640.1.
- H2O + L-Histidinol + 2 NAD+ → 3 H+ + L-Histidine + 2 NADH in the cytosol. Histidinol dehydrogenase (EC 1.1.1.23), encoded by WP_055681182.1 or WP_055682119.1 or WP_055683426.1.
- L-Histidine → Ammonium + Urocanate in the cytosol. Histidase r (EC 4.3.1.3), encoded by WP_055684050.1.
- H2O + Urocanate → 4-Imidazolone-5-propanoate in the cytosol. Urocanase (EC 4.2.1.49), encoded by WP_055684052.1.
- H2O + 4-Imidazolone-5-propanoate → H+ + N-Formimidoyl-L-glutamate in the cytosol. Imidazolonepropionase (EC 3.5.2.7), encoded by WP_055684049.1.
- 2 H+ + H2O + N-Formimidoyl-L-glutamate → Ammonia + N-Formyl-L-glutamate in the cytosol. FORGLUIH (EC 3.5.3.13), encoded by WP_055684048.1.
- H2O + N-Formyl-L-glutamate → Formate + L-Glutamate + 2 H+ in the cytosol. N-Formyl-L-glutamate amidohydrolase (EC 3.5.1.68), encoded by WP_055684051.1.